Myo-inositol biosynthesis in Vespula vulgaris

Class: Polyol metabolism. Proteins placed by automatic annotation (unreviewed entries).

Sub-pathway: myo-inositol from D-glucose 6-phosphate
Step 1 of 2: inositol-3-phosphate synthase (EC 5.5.1.4). Genes: HZH66_002780 (A0A834NI27)
  D-glucose 6-phosphate = 1D-myo-inositol 3-phosphate [RHEA:10716]
Step 2 of 2: inositol-phosphate phosphatase (EC 3.1.3.25). Genes: HZH66_008751 (A0A834JQF5), HZH66_008752 (A0A834JQV5), HZH66_008749 (A0A834JQZ5), HZH66_008750 (A0A834JRE6), HZH66_011539 (A0A834MUC6)
  a myo-inositol phosphate + H2O = myo-inositol + phosphate [RHEA:24056]
